LPS lipid A biosynthesis in Gillisella terrae

Class: Bacterial outer membrane biogenesis. Proteins placed by automatic annotation (unreviewed entries).

Member: UDP-N-acetylglucosamine diphosphorylase (EC 2.7.7.23); glucosamine-1-phosphate N-acetyltransferase (EC 2.3.1.157). Genes: glmU (E6C51_03740, A0A4S4A6J6)
  N-acetyl-alpha-D-glucosamine 1-phosphate + UTP + H(+) = UDP-N-acetyl-alpha-D-glucosamine + diphosphate [RHEA:13509]
  alpha-D-glucosamine 1-phosphate + acetyl-CoA = N-acetyl-alpha-D-glucosamine 1-phosphate + CoA + H(+) [RHEA:13725]
Member: UDP-3-O-(3-hydroxymyristoyl)glucosamine N-acyltransferase (EC 2.3.1.191). Genes: lpxD (E6C51_03530, A0A4S4A6G7)
  a UDP-3-O-[(3R)-3-hydroxyacyl]-alpha-D-glucosamine + a (3R)-hydroxyacyl-[ACP] = a UDP-2-N,3-O-bis[(3R)-3-hydroxyacyl]-alpha-D-glucosamine + holo-[ACP] + H(+) [RHEA:53836]
